Sulfur metabolism - Candidatus Contubernalis alkaliaceticus
KEGG pathway calk00920
Organism: Candidatus Contubernalis alkaliaceticus (Prokaryotes > Bacteria > other Bacillota > Contubernalis)
The steps and any description are KEGG's general ones. This genome's genes are matched to them by orthology.
Class: Metabolism > Energy metabolism

Cysteine biosynthesis, serine => cysteine (module M00021, complete in this genome)
Step 1: L-Serine => O-Acetyl-L-serine. L-Serine + Acetyl-CoA <=> O-Acetyl-L-serine + CoA (R00586, EC 2.3.1.30). Catalysed by serine O-acetyltransferase: cysE (HUE98_15405).
Step 2: O-Acetyl-L-serine + Hydrogen sulfide => L-Cysteine. O-Acetyl-L-serine + Hydrogen sulfide <=> L-Cysteine + Acetate (R00897, EC 2.5.1.47). Catalysed by cysteine synthase: cysK (HUE98_04855), cysK (HUE98_06575), cysK (HUE98_17265).

Further reactions
* 3'-Phosphoadenylyl sulfate => Adenylyl sulfate. 3'-Phosphoadenylyl sulfate + H2O <=> Adenylyl sulfate + Orthophosphate (R00508, EC 3.1.3.7). Catalysed by bifunctional oligoribonuclease and PAP phosphatase NrnA: HUE98_06855.
* Hydrogen sulfide => Polysulfide. n Hydrogen sulfide + n Quinone <=> Polysulfide + n Hydroquinone (R10152, EC 1.8.5.4). Catalysed by sulfide:quinone oxidoreductase: HUE98_05660.
* L-Homoserine => O-Succinyl-L-homoserine. Succinyl-CoA + L-Homoserine <=> CoA + O-Succinyl-L-homoserine (R01777, EC 2.3.1.46). Catalysed by homoserine O-succinyltransferase/O-acetyltransferase: metA (HUE98_04355).

Other genes on the map
* HUE98_01340: ABC transporter permease [K15554]
* HUE98_01335: ABC transporter ATP-binding protein [K15555; EC 7.6.2.14]

Modules complete in this genome
* Cysteine biosynthesis, serine => cysteine (M00021)
